Organism: Rhodobacter ferrooxidans. Proteins placed by automatic annotation (unreviewed entries).

Sub-pathway: L-histidine from 5-phospho-alpha-D-ribose 1-diphosphate
Step 1 of 9: ATP phosphoribosyltransferase (EC 2.4.2.17). Genes: Rsw2DRAFT_0966 (C8RYT8)
  1-(5-phospho-beta-D-ribosyl)-ATP + diphosphate = 5-phospho-alpha-D-ribose 1-diphosphate + ATP [RHEA:18473]
Step 2 of 9: phosphoribosyl-ATP diphosphatase (EC 3.6.1.31). Genes: hisE (Rsw2DRAFT_2834, C8S448)
  1-(5-phospho-beta-D-ribosyl)-ATP + H2O = 1-(5-phospho-beta-D-ribosyl)-5'-AMP + diphosphate + H(+) [RHEA:22828]
Step 3 of 9: phosphoribosyl-AMP cyclohydrolase (EC 3.5.4.19); phosphoribosyl-ATP diphosphatase (EC 3.6.1.31). Genes: hisI (Rsw2DRAFT_2757, C8S3X9)
  1-(5-phospho-beta-D-ribosyl)-5'-AMP + H2O = 1-(5-phospho-beta-D-ribosyl)-5-[(5-phospho-beta-D-ribosylamino)methylideneamino]imidazole-4-carboxamide [RHEA:20049]
  1-(5-phospho-beta-D-ribosyl)-ATP + H2O = 1-(5-phospho-beta-D-ribosyl)-5'-AMP + diphosphate + H(+) [RHEA:22828]
Step 4 of 9: 1-(5-phosphoribosyl)-5-[(5-phosphoribosylamino)methylideneamino]imidazole-4-carboxamide isomerase (EC 5.3.1.16). Genes: hisA (Rsw2DRAFT_2837, C8S451)
  1-(5-phospho-beta-D-ribosyl)-5-[(5-phospho-beta-D-ribosylamino)methylideneamino]imidazole-4-carboxamide = 5-[(5-phospho-1-deoxy-D-ribulos-1-ylimino)methylamino]-1-(5-phospho-beta-D-ribosyl)imidazole-4-carboxamide [RHEA:15469]
Step 5 of 9: imidazole glycerol-phosphate synthase (EC 4.3.2.10). Genes: hisF (Rsw2DRAFT_2835, C8S449)
  5-[(5-phospho-1-deoxy-D-ribulos-1-ylimino)methylamino]-1-(5-phospho-beta-D-ribosyl)imidazole-4-carboxamide + L-glutamine = D-erythro-1-(imidazol-4-yl)glycerol 3-phosphate + 5-amino-1-(5-phospho-beta-D-ribosyl)imidazole-4-carboxamide + L-glutamate + H(+) [RHEA:24793]
Step 5 of 9: imidazole glycerol-phosphate synthase (EC 4.3.2.10); glutaminase (EC 3.5.1.2). Genes: hisH (Rsw2DRAFT_2842, C8S456)
  5-[(5-phospho-1-deoxy-D-ribulos-1-ylimino)methylamino]-1-(5-phospho-beta-D-ribosyl)imidazole-4-carboxamide + L-glutamine = D-erythro-1-(imidazol-4-yl)glycerol 3-phosphate + 5-amino-1-(5-phospho-beta-D-ribosyl)imidazole-4-carboxamide + L-glutamate + H(+) [RHEA:24793]
  L-glutamine + H2O = L-glutamate + NH4(+) [RHEA:15889]
Step 6 of 9: imidazoleglycerol-phosphate dehydratase (EC 4.2.1.19). Genes: hisB (Rsw2DRAFT_2843, C8S457)
  D-erythro-1-(imidazol-4-yl)glycerol 3-phosphate = 3-(imidazol-4-yl)-2-oxopropyl phosphate + H2O [RHEA:11040]
Step 7 of 9: histidinol-phosphate transaminase (EC 2.6.1.9). Genes: hisC (Rsw2DRAFT_2474, C8S346)
  L-histidinol phosphate + 2-oxoglutarate = 3-(imidazol-4-yl)-2-oxopropyl phosphate + L-glutamate [RHEA:23744]

Pathway: L-histidine biosynthesis (amino-acid biosynthesis) in Rhodobacter ferrooxidans.
